Gut microbiome atlas model msp_0786: alpha-Linolenic acid metabolism
Organism: unclassified Muribaculaceae (metagenomic species pangenome msp_0786)
4 reactions.
The model file names no subsystems; reactions are grouped by the subsystem or pathway that their identifiers have in BiGG, VMH, KEGG or MetaCyc, so a group may be only a fragment of its pathway.

1. 8-[(1R,2R)-3-oxo-2-{(Z)-pent-2-enyl}cyclopentyl]octanoate:NADP+ (rxn02441), EC 1.3.1.42
   NADPH + H+ + 12-OPDA => NADP + OPC-8:0  (cytosol)

2. rxn07679, EC 4.2.1.17, 4.2.1.74
   H2O + trans-2-Enoyl-OPC8-CoA => 3-Hydroxy-OPC8-CoA  (cytosol)

3. rxn07683, EC 4.2.1.17, 4.2.1.74
   H2O + trans-2-Enoyl-OPC6-CoA => 3-Hydroxy-OPC6-CoA  (cytosol)

4. rxn07687, EC 4.2.1.17, 4.2.1.74
   H2O + trans-2-Enoyl-OPC4-CoA => 3-Hydroxy-OPC4-CoA  (cytosol)